NAD(+) biosynthesis in Streptomyces cyaneochromogenes

Class: Cofactor biosynthesis. Proteins placed by automatic annotation (unreviewed entries).

Sub-pathway: iminoaspartate from L-aspartate (oxidase route)
Step 1 of 1: L-aspartate oxidase (EC 1.4.3.16). Genes: EJ357_26175 (A0A3Q9EQA9)
  L-aspartate + O2 = iminosuccinate + H2O2 [RHEA:25876]

Sub-pathway: nicotinate D-ribonucleotide from nicotinate
Step 1 of 1: nicotinate phosphoribosyltransferase (EC 6.3.4.21). Genes: EJ357_17460 (A0A3S9M7D0), EJ357_43365 (A0A3S9MJU5)
  5-phospho-alpha-D-ribose 1-diphosphate + nicotinate + ATP + H2O = nicotinate beta-D-ribonucleotide + ADP + phosphate + diphosphate [RHEA:36163]

Sub-pathway: quinolinate from L-kynurenine
Step 2 of 3: kynureninase (EC 3.7.1.3). Genes: kynU (EJ357_25305, A0A3S9MBG0)
  L-kynurenine + H2O = anthranilate + L-alanine + H(+) [RHEA:16813]
  3-hydroxy-L-kynurenine + H2O = 3-hydroxyanthranilate + L-alanine + H(+) [RHEA:25143]

Sub-pathway: quinolinate from iminoaspartate
Step 1 of 1: quinolinate synthase (EC 2.5.1.72). Genes: nadA (EJ357_12680, A0A3S9M4Z5)
  iminosuccinate + dihydroxyacetone phosphate = quinolinate + phosphate + 2 H2O + H(+) [RHEA:25888]

Sub-pathway: nicotinate D-ribonucleotide from quinolinate
Step 1 of 1: nicotinate-nucleotide diphosphorylase (carboxylating) (EC 2.4.2.19). Genes: EJ357_26180 (A0A3S9MBM3), nadC (EJ357_24820, A0A3S9MN48)
  nicotinate beta-D-ribonucleotide + CO2 + diphosphate = quinolinate + 5-phospho-alpha-D-ribose 1-diphosphate + 2 H(+) [RHEA:12733]

Sub-pathway: deamido-NAD(+) from nicotinate D-ribonucleotide
Step 1 of 1: nicotinate-nucleotide adenylyltransferase (EC 2.7.7.18). Genes: nadD (EJ357_15480, A0A3S9M6B6)
  nicotinate beta-D-ribonucleotide + ATP + H(+) = deamido-NAD(+) + diphosphate [RHEA:22860]

Sub-pathway: NAD(+) from deamido-NAD(+) (L-Gln route)
Step 1 of 1: NAD(+) synthase (glutamine-hydrolyzing) (EC 6.3.5.1). Genes: nadE (EJ357_32090, A0A3Q9EW15)
  deamido-NAD(+) + L-glutamine + ATP + H2O = L-glutamate + AMP + diphosphate + NAD(+) + H(+) [RHEA:24384]
